Phospholipid metabolism in Thermococcus paralvinellae

Class: Lipid metabolism. Proteins placed by automatic annotation (unreviewed entries).

Member: archaetidylinositol phosphate synthase (EC 2.7.8.39). Genes: TES1_1265 (W0I7C6)
  CDP-2,3-bis-O-(phytanyl)-sn-glycerol + 1D-myo-inositol 3-phosphate = saturated 1-archaetidyl-1D-myo-inositol 3-phosphate + CMP + H(+) [RHEA:36823]
